Citrobacter portucalensis GD21SC92T
===================================

Carbohydrate-active enzymes of this genome, by CAZy family (locus or protein name [GenBank protein]).
Taxonomy ID: 1639133
Lineage: cellular organisms; Bacteria; Pseudomonadati; Pseudomonadota; Gammaproteobacteria; Enterobacterales; Enterobacteriaceae; Citrobacter; Citrobacter freundii complex
Glycoside Hydrolases (GH) in 48 proteins; GlycosylTransferases (GT) in 43 proteins; Carbohydrate Esterases (CE) in 5 proteins; Carbohydrate-Binding Modules (CBM) in 8 proteins

GH1 (4): LT980_00210 [URR13087.1]; LT980_05105 [URR13994.1]; LT980_04120 (BglA) [URR13809.1]; LT980_06455 [URR14236.1]
GH2 (1): LT980_18780 [URR11937.1]
GH3 (2): LT980_08595 (BglX) [URR14627.1]; LT980_14840 (NagZ) [URR11210.1]
GH4 (2): LT980_14055 [URR11076.1]; LT980_22690 (MelA) [URR12661.1]
GH13 (3): LT980_21695 (TreC) [URR12478.1]; LT980_00800 (MalS) [URR13195.1]; LT980_09870 (AmyA) [URR14861.1]
GH18 (1): LT980_14225 [URR11105.1]
GH19 (1): LT980_07520 [URR14425.1]
GH23 (4): LT980_03865 (MltC) [URR13760.1]; LT980_06135 (MltF) [URR14174.1]; LT980_10940 (EmtA) [URR15056.1]; LT980_20785 (SltY) [URR12309.1]
GH23+CBM50+CBM50 (1): LT980_19645 (MltD) [URR12096.1]
GH24 (2): LT980_01035 (fragment) [URR13240.1]; LT980_09280 [URR14755.1]
GH31 (2): LT980_00325 (YicI) [URR13104.1]; LT980_20650 [URR12283.1]
GH32 (3): LT980_22505 [URR12628.1]; LT980_11085 [URR15082.1]; LT980_22480 [URR12625.1]
GH36 (1): LT980_22515 [URR12630.1]
GH37 (2): LT980_10985 [URR15064.1]; LT980_01050 [URR13242.1]
GH43 (1): LT980_20180 [URR12193.1]
GH73 (1): LT980_15250 (FlgJ) [URR11282.1]
GH77 (1): LT980_01490 (MalQ) [URR13326.1]
GH102 (1): LT980_04560 (MltA) [URR13888.1]
GH103 (1): LT980_05180 (MltB) [URR14009.1]
GH105 (1): LT980_10200 [URR14918.1]
GH127 (1): LT980_00775 [URR13191.1]
GH186 (2): LT980_15410 (MdoG) [URR15467.1]; LT980_12050 [URR15257.1]
GHnc (6): LT980_21310 [URR12405.1]; LT980_27020 [URR15957.1]; LT980_25660 [URR15604.1]; LT980_00105 [URR13066.1]; LT980_00805 [URR13196.1]; LT980_15165 (YceG) [URR11265.1]
GT2 (10): LT980_07345 [URR14394.1]; LT980_04310 (PgaC) (fragment) [URR13843.1]; LT980_00620 [URR13162.1]; LT980_00585 [URR13155.1]; LT980_15405 (MdoH) [URR11310.1]; LT980_05470 [URR14062.1]; LT980_08045 (ArnC) [URR14522.1]; LT980_08960 (WcaA) [URR14698.1]; LT980_08980 (WcaE) [URR14702.1]; LT980_08275 [URR14564.1]
GT4 (7): LT980_05480 [URR14064.1]; LT980_09085 [URR14721.1]; LT980_09035 (WcaL) [URR14712.1]; LT980_09090 [URR14722.1]; LT980_00555 [URR13149.1]; LT980_05475 [URR14063.1]; LT980_09005 (WcaI) [URR14707.1]
GT5 (1): LT980_01450 (GlgA) [URR13318.1]
GT8 (3): LT980_00565 [URR13151.1]; LT980_00570 [URR13152.1]; LT980_00575 [URR13153.1]
GT9 (3): LT980_00595 (RfaC) [URR13157.1]; LT980_00600 (RfaF) [URR13158.1]; LT980_00580 (RfaQ) [URR13154.1]
GT19 (1): LT980_19790 (LpxB) [URR12120.1]
GT26 (1): LT980_24420 (RffM) [URR12962.1]
GT28 (1): LT980_20280 (MurG) [URR12213.1]
GT30 (1): LT980_00550 (WaaA) [URR13148.1]
GT35 (3): LT980_16295 (GlgP) [URR11478.1]; LT980_01485 (MalP) [URR13325.1]; LT980_01455 (GlgP) [URR13319.1]
GT51 (4): LT980_19970 (MrcB) [URR12154.1]; LT980_06345 (PbpC) [URR14215.1]; LT980_01605 (MrcA) [URR13348.1]; LT980_02530 (MtgA) [URR13517.1]
GT56 (1): LT980_24430 [URR12964.1]
GT83 (1): LT980_08030 (ArnT) [URR15389.1]
GT119 (2): LT980_20285 (FtsW) [URR12214.1]; LT980_17265 (MrdB) [URR11653.1]
GT120 (1): LT980_24425 (WzyE) [URR12963.1]
GT121 (1): LT980_00590 [URR13156.1]
GTnc (2): LT980_08970 (WcaC) [URR14700.1]; LT980_10375 [URR14949.1]
CE4+GH153 (1): LT980_04305 (PgaB) [URR13842.1]
CE8 (1): LT980_16635 [URR11545.1]
CE9 (2): LT980_17105 (NagA) [URR11628.1]; LT980_02855 (NagA) [URR13577.1]
CE11 (1): LT980_20250 (LpxC) [URR12207.1]
CBM34+GH13 (1): LT980_18465 (MalZ) [URR11879.1]
CBM48+GH13 (2): LT980_01435 (GlgB) [URR13315.1]; LT980_01440 (GlgX) [URR13316.1]
CBM50 (4): LT980_04840 (NlpD) [URR13944.1]; LT980_05370 (LysM) [URR14042.1]; LT980_10570 (MepM) [URR14986.1]; LT980_04190 [URR13822.1]